One subsystem of EMBL GEMs Desulfurella acetivorans A63, a genome-scale metabolic model of Desulfurella acetivorans A63: 4 reactions and 3 genes.
The model file names no subsystems; reactions are grouped by the subsystem or pathway that their identifiers have in BiGG, VMH, KEGG or MetaCyc, so a group may be only a fragment of its pathway.

1. Ornithine transacetylase, EC 2.3.1.35
   N2-Acetyl-L-ornithine + L-Glutamate <=> N-Acetyl-L-glutamate + Ornithine  (cytosol)
   Genes: WP_051438072.1

2. Phenylacetate-CoA ligase (hydroxyphenylacetate), EC 6.2.1.-
   ATP + CoA + 4-Hydroxyphenylacetate => AMP + Diphosphate + 4 Hydroxyphenylacetyl CoA C29H42N7O18P3S  (cytosol)
   Genes: WP_025391525.1 or WP_025392686.1

3. Phenylacetate-CoA ligase (indoleacetate)
   ATP + CoA + Indole 3 acetate => AMP + Diphosphate + S-2-(indol-3-yl)acetyl-CoA  (cytosol)
   Genes: WP_025391525.1 or WP_025392686.1

4. Phosphoserine:homoserine phosphotransferase
   L-Homoserine + O-Phospho-L-serine => O-Phospho-L-homoserine + L-Serine  (cytosol)

Subsystem: Amino Acid Metabolism